MapMan bin: RNA processing > organelle machinery > pre-mRNA splicing > mitochondrial RNA splicing > group-II intron splicing
Species: Allium sativum
Database: MapMan bin assignment (PLAZA 5.0)
Identifier: 16.11.4.2.1
Parent bin: RNA processing > organelle machinery > pre-mRNA splicing > mitochondrial RNA splicing
Child terms with annotated genes: RNA processing > organelle machinery > pre-mRNA splicing > mitochondrial RNA splicing > group-II intron splicing > maturase (MatR) (6); RNA processing > organelle machinery > pre-mRNA splicing > mitochondrial RNA splicing > group-II intron splicing > splicing factor (MISF68) (1); RNA processing > organelle machinery > pre-mRNA splicing > mitochondrial RNA splicing > group-II intron splicing > type-I splicing factor (nMAT1/2) (4); RNA processing > organelle machinery > pre-mRNA splicing > mitochondrial RNA splicing > group-II intron splicing > type-II splicing factor (nMAT3/4) (4); RNA processing > organelle machinery > pre-mRNA splicing > mitochondrial RNA splicing > group-II intron splicing > RNA helicase (PMH) (3); RNA processing > organelle machinery > pre-mRNA splicing > mitochondrial RNA splicing > group-II intron splicing > splicing factor (mTERF) (1); RNA processing > organelle machinery > pre-mRNA splicing > mitochondrial RNA splicing > group-II intron splicing > trans-splicing factor (OTP43) (1); RNA processing > organelle machinery > pre-mRNA splicing > mitochondrial RNA splicing > group-II intron splicing > splicing factor (WTF9) (1); RNA processing > organelle machinery > pre-mRNA splicing > mitochondrial RNA splicing > group-II intron splicing > splicing factor (mCSF) (1); RNA processing > organelle machinery > pre-mRNA splicing > mitochondrial RNA splicing > group-II intron splicing > splicing factor (mPTH) (1)

RNA processing > organelle machinery > pre-mRNA splicing > mitochondrial RNA splicing > group-II intron splicing > maturase (MatR) (6):
Asa4G05720 Asa0G01506 Asa5G01151 Asa0G01218 Asa1G00617 Asa0G02542

RNA processing > organelle machinery > pre-mRNA splicing > mitochondrial RNA splicing > group-II intron splicing > splicing factor (MISF68) (1):
Asa1G00875

RNA processing > organelle machinery > pre-mRNA splicing > mitochondrial RNA splicing > group-II intron splicing > type-I splicing factor (nMAT1/2) (4):
Asa2G07162, Asa2G07163, Asa6G00132, Asa6G05598

RNA processing > organelle machinery > pre-mRNA splicing > mitochondrial RNA splicing > group-II intron splicing > type-II splicing factor (nMAT3/4) (4):
- Asa5G05033
- Asa8G01604
- Asa5G05036
- Asa8G01606

RNA processing > organelle machinery > pre-mRNA splicing > mitochondrial RNA splicing > group-II intron splicing > RNA helicase (PMH) (3):
Asa1G04570 Asa4G06129 Asa6G04136

RNA processing > organelle machinery > pre-mRNA splicing > mitochondrial RNA splicing > group-II intron splicing > splicing factor (mTERF) (1):
- Asa4G01044

RNA processing > organelle machinery > pre-mRNA splicing > mitochondrial RNA splicing > group-II intron splicing > trans-splicing factor (OTP43) (1):
- Asa6G01535

RNA processing > organelle machinery > pre-mRNA splicing > mitochondrial RNA splicing > group-II intron splicing > splicing factor (WTF9) (1):
Asa1G01299

RNA processing > organelle machinery > pre-mRNA splicing > mitochondrial RNA splicing > group-II intron splicing > splicing factor (mCSF) (1):
- Asa4G01126

RNA processing > organelle machinery > pre-mRNA splicing > mitochondrial RNA splicing > group-II intron splicing > splicing factor (mPTH) (1):
- Asa2G03076
